Pyruvate fermentation to lactate in Tychaedon coryphoeus

Class: Fermentation. Proteins placed by automatic annotation (unreviewed entries).

Sub-pathway: (S)-lactate from pyruvate
Step 1 of 1: L-lactate dehydrogenase (EC 1.1.1.27). Genes: Ldha (CERCOR_R10722, A0A851QYV2), Ldhb (CERCOR_R13560, A0A851R6J1)
  (S)-lactate + NAD(+) = pyruvate + NADH + H(+) [RHEA:23444]
